Candidatus Methylopumilus rimovensis MMS-RI-1
=============================================

Carbohydrate-active enzymes of this genome, by CAZy family (locus or protein name [GenBank protein]).
Taxonomy ID: 2588535
Lineage: cellular organisms; Bacteria; Pseudomonadati; Pseudomonadota; Betaproteobacteria; Nitrosomonadales; Methylophilaceae; Candidatus Methylopumilus
Glycoside Hydrolases (GH) in 4 proteins; GlycosylTransferases (GT) in 20 proteins; Carbohydrate Esterases (CE) in 1 proteins; Carbohydrate-Binding Modules (CBM) in 2 proteins

GH3
  FIT61_04660 (NagZ) [QDD13723.1]
GH23+CBM50
  FIT61_03100 [QDD13444.1]
GH102
  FIT61_00535 [QDD12984.1]
GHnc
  FIT61_03295 (MltG) [QDD13476.1]
GT2
  FIT61_02755 [QDD13380.1]
  FIT61_06465 [QDD14062.1]
  FIT61_03535 [QDD13520.1]
GT4
  FIT61_02730 [QDD13375.1]
  FIT61_02765 [QDD13382.1]
  FIT61_02200 [QDD13283.1]
GT9
  FIT61_02000 (WaaF) [QDD13248.1]
  FIT61_03530 [QDD13519.1]
  FIT61_01980 (WaaC) [QDD13244.1]
GT19
  FIT61_03370 [QDD13491.1]
GT25
  FIT61_02570 [QDD13345.1]
GT28
  FIT61_01340 (MurG) [QDD13127.1]
GT30
  FIT61_00485 [QDD12974.1]
GT41
  FIT61_03200 [QDD13462.1]
GT51
  FIT61_00785 [QDD13030.1]
  FIT61_00860 (MtgA) [QDD14120.1]
GT104
  FIT61_03830 [QDD13574.1]
GT119
  FIT61_00665 (RodA) [QDD13008.1]
  FIT61_01335 (FtsW) [QDD13126.1]
GT121
  FIT61_02575 [QDD13346.1]
CE11
  FIT61_01375 [QDD13134.1]
CBM50
  FIT61_04630 [QDD13718.1]